Solute transport > carrier-mediated transport > MFS superfamily > SP family > hexose transporter (VGT)
Panicum hallii, MapMan bin assignment (PLAZA 5.0)

Identifier: 24.2.2.1.2
Parent bin: Solute transport > carrier-mediated transport > MFS superfamily > SP family

Genes assigned to this bin (2):
- Pahal.9G367000
- Pahal.9G028800
